Organism: Kosakonia quasisacchari. Proteins placed by automatic annotation (unreviewed entries).

Sub-pathway: phosphatidylethanolamine from CDP-diacylglycerol
Step 2 of 2: phosphatidylserine decarboxylase (EC 4.1.1.65). Genes: psd (E0L21_04665, A0A4R0HSL8)
  a 1,2-diacyl-sn-glycero-3-phospho-L-serine + H(+) = a 1,2-diacyl-sn-glycero-3-phosphoethanolamine + CO2 [RHEA:20828]

Pathway: phosphatidylethanolamine biosynthesis (phospholipid metabolism) in Kosakonia quasisacchari.
